L-histidine degradation into L-glutamate in Lysobacter soli

Class: Amino-acid degradation. Proteins placed by automatic annotation (unreviewed entries).

Sub-pathway: N-formimidoyl-L-glutamate from L-histidine
Step 2 of 3: urocanate hydratase (EC 4.2.1.49). Genes: hutU (DX912_03025, A0A3D8VK16)
  4-imidazolone-5-propanoate = trans-urocanate + H2O [RHEA:13101]
Step 3 of 3: imidazolonepropionase (EC 3.5.2.7). Genes: hutI (DX912_03070, A0A3D8VKA6)
  4-imidazolone-5-propanoate + H2O = N-formimidoyl-L-glutamate [RHEA:23660]
